Porphyrin metabolism - Qipengyuania soli
KEGG pathway qso00860
Organism: Qipengyuania soli (Prokaryotes > Bacteria > Alphaproteobacteria > Qipengyuania)
The steps and any description are KEGG's general ones. This genome's genes are matched to them by orthology.
Class: Metabolism > Metabolism of cofactors and vitamins

Heme biosynthesis, plants and bacteria, glutamate => heme (module M00121, partly present)
1. L-Glutamate => L-Glutamyl-tRNA(Glu). tRNA(Glu) + L-Glutamate + ATP <=> L-Glutamyl-tRNA(Glu) + Diphosphate + AMP (R05578, EC 6.1.1.17). Catalysed by glutamyl-tRNA synthetase: IRL76_06000, IRL76_11410.
2. L-Glutamyl-tRNA(Glu) => (S)-4-Amino-5-oxopentanoate. Reaction R04109. No gene is listed for this step.
3. (S)-4-Amino-5-oxopentanoate => 5-Aminolevulinate. 5-Aminolevulinate <=> (S)-4-Amino-5-oxopentanoate (R02272, EC 5.4.3.8). Catalysed by glutamate-1-semialdehyde 2,1-aminomutase: IRL76_11215.
4. 5-Aminolevulinate => Porphobilinogen. 2 5-Aminolevulinate <=> Porphobilinogen + 2 H2O (R00036, EC 4.2.1.24). Catalysed by porphobilinogen synthase: hemB (IRL76_12685).
5. Porphobilinogen => Hydroxymethylbilane. 4 Porphobilinogen + H2O <=> Hydroxymethylbilane + 4 Ammonia (R00084, EC 2.5.1.61). Catalysed by hydroxymethylbilane synthase: hemC (IRL76_08940).
6. Hydroxymethylbilane => Uroporphyrinogen III. Hydroxymethylbilane <=> Uroporphyrinogen III + H2O (R03165, EC 4.2.1.75). Catalysed by uroporphyrinogen-III synthase: IRL76_08935.
7. Uroporphyrinogen III => Coproporphyrinogen III. Uroporphyrinogen III <=> Coproporphyrinogen III + 4 CO2 (R03197, EC 4.1.1.37). Catalysed by uroporphyrinogen decarboxylase: IRL76_12810.
8. Coproporphyrinogen III => Protoporphyrinogen IX. Coproporphyrinogen III + Oxygen <=> Protoporphyrinogen IX + 2 CO2 + 2 H2O (R03220, EC 1.3.3.3). Catalysed by coproporphyrinogen III oxidase: hemF (IRL76_00580). Alternatively: Coproporphyrinogen III + 2 S-Adenosyl-L-methionine <=> Protoporphyrinogen IX + 2 CO2 + 2 L-Methionine + 2 5'-Deoxyadenosine (R06895, EC 1.3.98.3). Catalysed by oxygen-independent coproporphyrinogen III oxidase: hemN (IRL76_02460).
9. Protoporphyrinogen IX => Protoporphyrin. Protoporphyrinogen IX + 3 Acceptor <=> Protoporphyrin + 3 Reduced acceptor (R12605, EC 1.3.99.-). Catalysed by protoporphyrinogen IX oxidase: IRL76_12805.
10. Protoporphyrin => Heme. Protoporphyrin + Fe2+ <=> Heme + 2 H+ (R00310, EC 4.98.1.1). Catalysed by protoporphyrin/coproporphyrin ferrochelatase: IRL76_10610.

Siroheme biosynthesis, glutamyl-tRNA => siroheme (module M00846, partly present)
1. L-Glutamyl-tRNA(Glu) => (S)-4-Amino-5-oxopentanoate. Reaction R04109. No gene is listed for this step.
2. (S)-4-Amino-5-oxopentanoate => 5-Aminolevulinate. Reaction R02272 (IRL76_11215), as in step 3 of module M00121.
3. 5-Aminolevulinate => Porphobilinogen. Reaction R00036 (hemB), as in step 4 of module M00121.
4. Porphobilinogen => Hydroxymethylbilane. Reaction R00084 (hemC), as in step 5 of module M00121.
5. Hydroxymethylbilane => Uroporphyrinogen III. Reaction R03165 (IRL76_08935), as in step 6 of module M00121.
6. Uroporphyrinogen III => Precorrin 2. 2 S-Adenosyl-L-methionine + Uroporphyrinogen III <=> 2 S-Adenosyl-L-homocysteine + Precorrin 2 (R03194, EC 2.1.1.107). Catalysed by uroporphyrin-III C-methyltransferase / precorrin-2 dehydrogenase / sirohydrochlorin ferrochelatase: IRL76_02425; uroporphyrin-III C-methyltransferase: cobA (IRL76_02215).
7. Precorrin 2 => Sirohydrochlorin. Precorrin 2 + NAD+ <=> Sirohydrochlorin + NADH + H+ (R03947, EC 1.3.1.76). Catalysed by uroporphyrin-III C-methyltransferase / precorrin-2 dehydrogenase / sirohydrochlorin ferrochelatase: IRL76_02425.
8. Sirohydrochlorin => Siroheme. Siroheme + 2 H+ <=> Fe2+ + Sirohydrochlorin (R02864, EC 4.99.1.4). Catalysed by uroporphyrin-III C-methyltransferase / precorrin-2 dehydrogenase / sirohydrochlorin ferrochelatase: IRL76_02425.

Further reactions
- Hydrogenobyrinate a,c diamide => Cob(II)yrinate a,c diamide. Hydrogenobyrinate a,c diamide + Cobalt ion + ATP + H2O <=> Cob(II)yrinate a,c diamide + Orthophosphate + ADP + H+ (R05227, EC 6.6.1.2). Catalysed by cobaltochelatase CobS: cobS (IRL76_03130); cobaltochelatase CobT: cobT (IRL76_08490).
- Cob(II)yrinate a,c diamide => Adenosyl cobyrinate a,c diamide. 2 ATP + 2 Cob(II)yrinate a,c diamide + [Reduced NADPH---hemoprotein reductase] <=> 2 Triphosphate + 2 Adenosyl cobyrinate a,c diamide + [Oxidized NADPH---hemoprotein reductase] (R12184, EC 2.5.1.17). Catalysed by cob(I)alamin adenosyltransferase: IRL76_11855.
- Coproporphyrin III => Fe-coproporphyrin III. Fe-coproporphyrin III + 2 H+ <=> Coproporphyrin III + Fe2+ (R11329, EC 4.99.1.9). Catalysed by protoporphyrin/coproporphyrin ferrochelatase: IRL76_10610.
- Glycine => 5-Aminolevulinate. Succinyl-CoA + Glycine <=> 5-Aminolevulinate + CoA + CO2 (R00830, EC 2.3.1.37). Catalysed by 5-aminolevulinate synthase: hemA (IRL76_08075).
- Cob(I)yrinate a,c diamide => Adenosyl cobyrinate a,c diamide. Cob(I)yrinate a,c diamide + ATP <=> Adenosyl cobyrinate a,c diamide + Triphosphate (R05220, EC 2.5.1.17). Catalysed by cob(I)alamin adenosyltransferase: IRL76_11855.
- Uroporphyrinogen I => Coproporphyrinogen I. Uroporphyrinogen I <=> Coproporphyrinogen I + 4 CO2 (R04972, EC 4.1.1.37). Catalysed by uroporphyrinogen decarboxylase: IRL76_12810.
- Heme => Heme O. Heme + H2O + trans,trans-Farnesyl diphosphate <=> Heme O + Diphosphate (R07411, EC 2.5.1.141). Catalysed by heme o synthase: IRL76_03215.
- Heme O => Heme A. Heme O + H2O + 2 Acceptor <=> Heme A + 2 Reduced acceptor (R07412, EC 1.17.99.9). Catalysed by heme a synthase: IRL76_12970.
- Cob(I)alamin => Cobamide coenzyme. ATP + Cob(I)alamin <=> Triphosphate + Cobamide coenzyme (R01492, EC 2.5.1.17). Catalysed by cob(I)alamin adenosyltransferase: IRL76_11855.
- Cobinamide => Adenosyl cobinamide. ATP + Cobinamide <=> Triphosphate + Adenosyl cobinamide (R07268, EC 2.5.1.17). Catalysed by cob(I)alamin adenosyltransferase: IRL76_11855.
